Phytohormone action > gibberellin > biosynthesis
Oryza sativa Kitaake, MapMan bin assignment (PLAZA 5.0)

Identifier: 11.6.1
Parent bin: Phytohormone action > gibberellin
Child terms with annotated genes: Phytohormone action > gibberellin > biosynthesis > ent-copalyl diphosphate synthase (4); Phytohormone action > gibberellin > biosynthesis > ent-kaurene synthase (11); Phytohormone action > gibberellin > biosynthesis > ent-kaurene oxidase (1); Phytohormone action > gibberellin > biosynthesis > ent-kaurenoic acid oxidase (5); Phytohormone action > gibberellin > biosynthesis > gibberellin 20-oxidase (4); Phytohormone action > gibberellin > biosynthesis > gibberellin 3-oxidase (2)

Phytohormone action > gibberellin > biosynthesis > ent-copalyl diphosphate synthase (4):
OsKitaake02g123600, OsKitaake02g215700, OsKitaake04g030200, OsKitaake09g051250

Phytohormone action > gibberellin > biosynthesis > ent-kaurene synthase (11):
OsKitaake02g214600, OsKitaake02g215400, OsKitaake02g215800, OsKitaake02g216000, OsKitaake04g030600, OsKitaake04g257700, OsKitaake04g257800, OsKitaake04g257900, OsKitaake11g132100, OsKitaake12g133400, OsKitaake12g133500

Phytohormone action > gibberellin > biosynthesis > ent-kaurene oxidase (1):
OsKitaake06g005800

Phytohormone action > gibberellin > biosynthesis > ent-kaurenoic acid oxidase (5):
- OsKitaake06g191000
- OsKitaake06g191200
- OsKitaake06g191400
- OsKitaake06g191500
- OsKitaake06g191700

Phytohormone action > gibberellin > biosynthesis > gibberellin 20-oxidase (4):
OsKitaake01g424900, OsKitaake03g421400, OsKitaake05g165800, OsKitaake07g047000

Phytohormone action > gibberellin > biosynthesis > gibberellin 3-oxidase (2):
OsKitaake01g054900, OsKitaake05g055400
